Purine nucleoside salvage in Paenibacillus dendrobii

Class: Purine metabolism. Proteins placed by automatic annotation (unreviewed entries).

Member: purine-nucleoside phosphorylase (EC 2.4.2.1). Genes: GRF59_15340 (A0A7X3IKA2)
  a purine 2'-deoxy-D-ribonucleoside + phosphate = a purine nucleobase + 2-deoxy-alpha-D-ribose 1-phosphate [RHEA:36431]
